Pathway: Steroid degradation - Heyndrickxia sporothermodurans
KEGG pathway hspo00984
Organism: Heyndrickxia sporothermodurans (Prokaryotes > Bacteria > Bacilli > Heyndrickxia)
The steps and any description are KEGG's general ones. This genome's genes are matched to them by orthology.
Only part of this genome's gene assignments is listed here.
Class: Metabolism > Xenobiotics biodegradation and metabolism

Reactions
  3-[(3aS,4S,5R,7aS)-5-Hydroxy-7a-methyl-1-oxooctahydro-1H-inden-4-yl]-3-oxopropanoyl-CoA => Acetyl-CoA + (3aS,4S,5R,7aS)-5-Hydroxy-7a-methyl-1-oxooctahydro-1H-indene-4-carboxyl-CoA. 3-[(3aS,4S,5R,7aS)-5-Hydroxy-7a-methyl-1-oxooctahydro-1H-inden-4-yl]-3-oxopropanoyl-CoA + CoA <=> (3aS,4S,5R,7aS)-5-Hydroxy-7a-methyl-1-oxooctahydro-1H-indene-4-carboxyl-CoA + Acetyl-CoA (R13479, EC 2.3.1.16). Catalysed by acetyl-CoA acyltransferase: JGZ69_09715.
  9-Carboxy-6-methyl-3,7-dioxononanoyl-CoA => Acetyl-CoA + 7-Carboxy-4-methyl-5-oxoheptanoyl-CoA. 9-Carboxy-6-methyl-3,7-dioxononanoyl-CoA + CoA <=> 7-Carboxy-4-methyl-5-oxoheptanoyl-CoA + Acetyl-CoA (R13483, EC 2.3.1.16). Catalysed by acetyl-CoA acyltransferase: JGZ69_09715.
  3,24-Dioxocholest-4-en-26-oyl-CoA => Propanoyl-CoA + 3-Oxochol-4-en-24-oyl-CoA. 3,24-Dioxocholest-4-en-26-oyl-CoA + CoA <=> 3-Oxochol-4-en-24-oyl-CoA + Propanoyl-CoA (R13467, EC 2.3.1.16). Catalysed by acetyl-CoA acyltransferase: JGZ69_09715.
  3,22-Dioxochol-4-en-24-oyl-CoA => Acetyl-CoA + 3-Oxopregnene-20-carboxyl-CoA. 3,22-Dioxochol-4-en-24-oyl-CoA + CoA <=> 3-Oxopregnene-20-carboxyl-CoA + Acetyl-CoA (R13471, EC 2.3.1.16). Catalysed by acetyl-CoA acyltransferase: JGZ69_09715.
